Organism: Thermosediminibacter litoriperuensis. Proteins placed by automatic annotation (unreviewed entries).

Member: acyl phosphate:glycerol-3-phosphate acyltransferase (EC 2.3.1.275). Genes: plsY (LZ11_00296, A0A5S5AY95)
  an acyl phosphate + sn-glycerol 3-phosphate = a 1-acyl-sn-glycero-3-phosphate + phosphate [RHEA:34075]
Member: phosphate acyltransferase (EC 2.3.1.274). Genes: plsX (LZ11_00136, A0A5S5AZ32)
  a fatty acyl-[ACP] + phosphate = an acyl phosphate + holo-[ACP] [RHEA:42292]

Pathway: phospholipid metabolism (lipid metabolism) in Thermosediminibacter litoriperuensis.
